L-isoleucine biosynthesis in Sphingomonas yantingensis

Class: Amino-acid biosynthesis. Proteins placed by automatic annotation (unreviewed entries).

Sub-pathway: L-isoleucine from 2-oxobutanoate
Step 1 of 4: acetolactate synthase (EC 2.2.1.6). Genes: FHR19_002226 (A0A7W9AR23), FHR19_002227 (A0A7W9AR28)
  2 pyruvate + H(+) = (2S)-2-acetolactate + CO2 [RHEA:25249]
Step 2 of 4: ketol-acid reductoisomerase (NADP(+)) (EC 1.1.1.86); ketol-acid reductoisomerase [NAD(P)(+)] (EC 1.1.1.383). Genes: ilvC (FHR19_002228, A0A7W9AQT8)
  (2R)-2,3-dihydroxy-3-methylbutanoate + NADP(+) = (2S)-2-acetolactate + NADPH + H(+) [RHEA:22068]
  (2R,3R)-2,3-dihydroxy-3-methylpentanoate + NADP(+) = (S)-2-ethyl-2-hydroxy-3-oxobutanoate + NADPH + H(+) [RHEA:13493]
Step 3 of 4: dihydroxy-acid dehydratase (EC 4.2.1.9). Genes: ilvD (FHR19_003306, A0A7W9EJ79)
  (2R,3R)-2,3-dihydroxy-3-methylpentanoate = (S)-3-methyl-2-oxopentanoate + H2O [RHEA:27694]
  (2R)-2,3-dihydroxy-3-methylbutanoate = 3-methyl-2-oxobutanoate + H2O [RHEA:24809]
Step 4 of 4: branched-chain-amino-acid transaminase (EC 2.6.1.42). Genes: FHR19_003135 (A0A7W9ASL0)
  L-isoleucine + 2-oxoglutarate = (S)-3-methyl-2-oxopentanoate + L-glutamate [RHEA:24801]
  L-leucine + 2-oxoglutarate = 4-methyl-2-oxopentanoate + L-glutamate [RHEA:18321]
  L-valine + 2-oxoglutarate = 3-methyl-2-oxobutanoate + L-glutamate [RHEA:24813]
